Cytoskeleton organisation > nuclear dynamics > nuclear shape determination > regulatory factor (NEAP)
Oryza sativa ssp. indica, MapMan bin assignment (PLAZA 5.0)

Identifier: 20.4.3.3
Parent bin: Cytoskeleton organisation > nuclear dynamics > nuclear shape determination

Genes assigned to this bin (2):
- OsR498G0100721100.01
- OsR498G0509689200.01
